Prephenate biosynthesis in Penicillium brasilianum

Class: Metabolic intermediate biosynthesis. Proteins placed by automatic annotation (unreviewed entries).

Sub-pathway: prephenate from chorismate
Step 1 of 1: chorismate mutase (EC 5.4.99.5). Genes: PMG11_07361 (A0A0F7TPM8)
  chorismate = prephenate [RHEA:13897]
